Prephenate biosynthesis in Simplicispira hankyongi

Class: Metabolic intermediate biosynthesis. Proteins placed by automatic annotation (unreviewed entries).

Sub-pathway: prephenate from chorismate
Step 1 of 1: chorismate mutase (EC 5.4.99.5); prephenate dehydratase (EC 4.2.1.51). Genes: D3F03_05245 (A0A398CLH5)
  chorismate = prephenate [RHEA:13897]
  prephenate + H(+) = 3-phenylpyruvate + CO2 + H2O [RHEA:21648]
